Organism: Orlajensenia leifsoniae. Proteins placed by automatic annotation (unreviewed entries).

Sub-pathway: iminoaspartate from L-aspartate (oxidase route)
Step 1 of 1: L-aspartate oxidase (EC 1.4.3.16). Genes: nadB (E4M00_17555, A0A4Y9QSK2)
  L-aspartate + O2 = iminosuccinate + H2O2 [RHEA:25876]

Sub-pathway: nicotinate D-ribonucleotide from nicotinate
Step 1 of 1: nicotinate phosphoribosyltransferase (EC 6.3.4.21). Genes: E4M00_15535 (A0A4Y9QU09)
  5-phospho-alpha-D-ribose 1-diphosphate + nicotinate + ATP + H2O = nicotinate beta-D-ribonucleotide + ADP + phosphate + diphosphate [RHEA:36163]

Sub-pathway: quinolinate from L-kynurenine
Step 2 of 3: kynureninase (EC 3.7.1.3). Genes: E4M00_14515 (A0A4Y9QSV2)
  L-kynurenine + H2O = anthranilate + L-alanine + H(+) [RHEA:16813]
  3-hydroxy-L-kynurenine + H2O = 3-hydroxyanthranilate + L-alanine + H(+) [RHEA:25143]

Sub-pathway: quinolinate from iminoaspartate
Step 1 of 1: quinolinate synthase (EC 2.5.1.72). Genes: nadA (E4M00_17560, A0A4Y9QN44)
  iminosuccinate + dihydroxyacetone phosphate = quinolinate + phosphate + 2 H2O + H(+) [RHEA:25888]

Sub-pathway: nicotinate D-ribonucleotide from quinolinate
Step 1 of 1: nicotinate-nucleotide diphosphorylase (carboxylating) (EC 2.4.2.19). Genes: E4M00_17550 (A0A4Y9QR42)
  nicotinate beta-D-ribonucleotide + CO2 + diphosphate = quinolinate + 5-phospho-alpha-D-ribose 1-diphosphate + 2 H(+) [RHEA:12733]

Sub-pathway: deamido-NAD(+) from nicotinate D-ribonucleotide
Step 1 of 1: nicotinate-nucleotide adenylyltransferase (EC 2.7.7.18). Genes: nadD (E4M00_06035, A0A4Y9R559)
  nicotinate beta-D-ribonucleotide + ATP + H(+) = deamido-NAD(+) + diphosphate [RHEA:22860]

Sub-pathway: NAD(+) from deamido-NAD(+) (ammonia route)
Step 1 of 1: NAD(+) synthase (EC 6.3.1.5). Genes: nadE (E4M00_07360, A0A4Y9R4S8)
  deamido-NAD(+) + NH4(+) + ATP = AMP + diphosphate + NAD(+) + H(+) [RHEA:21188]

Pathway: NAD(+) biosynthesis (cofactor biosynthesis) in Orlajensenia leifsoniae.
